Organism: Bipolaris maydis C5. Proteins placed by automatic annotation (unreviewed entries).

Sub-pathway: (S)-allantoin from urate
Step 1 of 3: factor independent urate hydroxylase (EC 1.7.3.3). Genes: COCHEDRAFT_1140931 (M2TRD3)
  urate + O2 + H2O = 5-hydroxyisourate + H2O2 [RHEA:21368]

Pathway: urate degradation (purine metabolism) in Bipolaris maydis C5.
